Tryptophan metabolism in Vibrio splendidus
Subsystem of Vibrio_splendidus_S51_bc46_testmultiplegenomes (TheMEMOLab/SalmonMicrobialGenomeAtlas_SMGA), a genome-scale metabolic model of Vibrio splendidus. It holds 10 reactions and 10 genes.

1. Acetyl Coenzyme A C-Acetyltransferase, EC 2.3.1.9
   2 Acetyl-CoA ⇌ Acetoacetyl-CoA + CoA  (cytosol)
   Genes: Vibrio_splendidus_S51_bc46__testmultiplegenomes.RAST.CDS.3273 or (Vibrio_splendidus_S51_bc46__testmultiplegenomes.RAST.CDS.17 or Vibrio_splendidus_S51_bc46__testmultiplegenomes.RAST.CDS.856 or Vibrio_splendidus_S51_bc46__testmultiplegenomes.RAST.CDS.3273)

2. anthranilate synthase, EC 4.1.3.27
   chorismate + L-glutamine → anthranilate + L-glutamate + H+ + Pyruvate  (cytosol)
   Genes: Vibrio_splendidus_S51_bc46__testmultiplegenomes.RAST.CDS.1994 and Vibrio_splendidus_S51_bc46__testmultiplegenomes.RAST.CDS.1993

3. anthranilate phosphoribosyltransferase, EC 2.4.2.18
   anthranilate + 5-Phospho-alpha-D-ribose 1-diphosphate → Diphosphate + N-(5-Phospho-D-ribosyl)anthranilate  (cytosol)
   Genes: Vibrio_splendidus_S51_bc46__testmultiplegenomes.RAST.CDS.1995

4. phosphoribosylanthranilate isomerase, EC 5.3.1.24
   N-(5-Phospho-D-ribosyl)anthranilate ⇌ 1-(2-Carboxyphenylamino)-1-deoxy-D-ribulose 5-phosphate  (cytosol)
   Genes: Vibrio_splendidus_S51_bc46__testmultiplegenomes.RAST.CDS.1996

5. indole-3-glycerol-phosphate synthase, EC 4.1.1.48
   1-(2-Carboxyphenylamino)-1-deoxy-D-ribulose 5-phosphate + H+ → C-(3-Indolyl)-glycerol 3-phosphate + CO2 + H2O  (cytosol)
   Genes: Vibrio_splendidus_S51_bc46__testmultiplegenomes.RAST.CDS.1996

6. tryptophan synthase (indoleglycerol phosphate), EC 4.2.1.20
   C-(3-Indolyl)-glycerol 3-phosphate + L-serine → Glyceraldehyde 3-phosphate + H2O + L-tryptophan  (cytosol)
   Genes: Vibrio_splendidus_S51_bc46__testmultiplegenomes.RAST.CDS.1997 and Vibrio_splendidus_S51_bc46__testmultiplegenomes.RAST.CDS.1998

7. (1S,2R)-1-C-(indol-3-yl)glycerol 3-phosphate
   C-(3-Indolyl)-glycerol 3-phosphate ⇌ Glyceraldehyde 3-phosphate + Indole  (cytosol)
   Genes: Vibrio_splendidus_S51_bc46__testmultiplegenomes.RAST.CDS.1998 and Vibrio_splendidus_S51_bc46__testmultiplegenomes.RAST.CDS.1997

8. tryptophan synthase (indole), EC 4.2.1.122, 4.2.1.20
   Indole + L-serine → H2O + L-tryptophan  (cytosol)
   Genes: Vibrio_splendidus_S51_bc46__testmultiplegenomes.RAST.CDS.1997 and Vibrio_splendidus_S51_bc46__testmultiplegenomes.RAST.CDS.1998

9. Tryptophanase (L-tryptophan) irreversible
   H2O + L-tryptophan → Indole + Ammonium + Pyruvate  (cytosol)
   Genes: Vibrio_splendidus_S51_bc46__testmultiplegenomes.RAST.CDS.1832

10. anthranilate synthase 2, EC 4.1.3.27
   chorismate + Ammonium → anthranilate + H2O + H+ + Pyruvate  (cytosol)
   Genes: Vibrio_splendidus_S51_bc46__testmultiplegenomes.RAST.CDS.1994 and Vibrio_splendidus_S51_bc46__testmultiplegenomes.RAST.CDS.1993